Rcc1l
Organism: Mus musculus (translated from human by orthology)
Identifier: Q9CYF5
Protein name: RCC1-like G exchanging factor-like protein

Regulation collected from pathway and interaction resources:
- Binding partners, no direction known: Nme6 [HINT, IntAct, Lit-BM-17; PMID 27499296, 33961781, 21988832, 27667664]